L-lysine biosynthesis via DAP pathway in Aeromonas lusitana

Class: Amino-acid biosynthesis. Proteins placed by automatic annotation (unreviewed entries).

Sub-pathway: (S)-tetrahydrodipicolinate from L-aspartate
Step 1 of 4: aspartate kinase (EC 2.7.2.4). Genes: CUC44_10325 (A0A2M8H9T8), CUC44_03650 (A0A2M8HCW1)
  L-aspartate + ATP = 4-phospho-L-aspartate + ADP [RHEA:23776]
Step 1 of 4: aspartate kinase (EC 2.7.2.4); homoserine dehydrogenase (EC 1.1.1.3). Genes: CUC44_19730 (A0A2M8H4T6), CUC44_12590 (A0A2M8H8M2)
  L-aspartate + ATP = 4-phospho-L-aspartate + ADP [RHEA:23776]
  L-homoserine + NADP(+) = L-aspartate 4-semialdehyde + NADPH + H(+) [RHEA:15761]
  L-homoserine + NAD(+) = L-aspartate 4-semialdehyde + NADH + H(+) [RHEA:15757]
Step 2 of 4: aspartate-semialdehyde dehydrogenase (EC 1.2.1.11). Genes: asd (CUC44_06215, A0A2M8HCJ6), asd (CUC44_03115, A0A2M8HEG8)
  L-aspartate 4-semialdehyde + phosphate + NADP(+) = 4-phospho-L-aspartate + NADPH + H(+) [RHEA:24284]
Step 3 of 4: 4-hydroxy-tetrahydrodipicolinate synthase (EC 4.3.3.7). Genes: dapA (CUC44_15640, A0A2M8H6W7), dapA (CUC44_00870, A0A2M8HEJ7)
  L-aspartate 4-semialdehyde + pyruvate = (2S,4S)-4-hydroxy-2,3,4,5-tetrahydrodipicolinate + H2O + H(+) [RHEA:34171]
Step 4 of 4: 4-hydroxy-tetrahydrodipicolinate reductase (EC 1.17.1.8). Genes: dapB (CUC44_17245, A0A2M8H5Y4)
  (S)-2,3,4,5-tetrahydrodipicolinate + NAD(+) + H2O = (2S,4S)-4-hydroxy-2,3,4,5-tetrahydrodipicolinate + NADH + H(+) [RHEA:35323]
  (S)-2,3,4,5-tetrahydrodipicolinate + NADP(+) + H2O = (2S,4S)-4-hydroxy-2,3,4,5-tetrahydrodipicolinate + NADPH + H(+) [RHEA:35331]

Sub-pathway: LL-2,6-diaminopimelate from (S)-tetrahydrodipicolinate (succinylase route)
Step 1 of 3: 2,3,4,5-tetrahydropyridine-2,6-dicarboxylate N-succinyltransferase (EC 2.3.1.117). Genes: dapD (CUC44_00265, A0A2M8HF58)
  (S)-2,3,4,5-tetrahydrodipicolinate + succinyl-CoA + H2O = (S)-2-succinylamino-6-oxoheptanedioate + CoA [RHEA:17325]
Step 3 of 3: succinyl-diaminopimelate desuccinylase (EC 3.5.1.18). Genes: dapE (CUC44_13250, A0A2M8H8B6)
  N-succinyl-(2S,6S)-2,6-diaminopimelate + H2O = (2S,6S)-2,6-diaminopimelate + succinate [RHEA:22608]

Sub-pathway: DL-2,6-diaminopimelate from LL-2,6-diaminopimelate
Step 1 of 1: diaminopimelate epimerase (EC 5.1.1.7). Genes: dapF (CUC44_04300, A0A2M8HD80)
  (2S,6S)-2,6-diaminopimelate = meso-2,6-diaminopimelate [RHEA:15393]

Sub-pathway: L-lysine from DL-2,6-diaminopimelate
Step 1 of 1: diaminopimelate decarboxylase (EC 4.1.1.20). Genes: lysA (CUC44_04305, A0A2M8HD85)
  meso-2,6-diaminopimelate + H(+) = L-lysine + CO2 [RHEA:15101]
